A KEGG organism pathway
Organism: Infirmifilum lucidum (Prokaryotes > Archaea > Thermoproteota > Infirmifilum)
Derived from the reference map by orthology, which does not show that the pathway is active here.
Only part of this genome's gene assignments is listed here.

## Reactions
- L-Tyrosine => L-Tyrosyl-tRNA(Tyr). ATP + L-Tyrosine + tRNA(Tyr) <=> AMP + Diphosphate + L-Tyrosyl-tRNA(Tyr) (R02918, EC 6.1.1.1). Catalysed by tyrosyl-tRNA synthetase: IG193_01050.
- L-Alanine => L-Alanyl-tRNA. ATP + L-Alanine + tRNA(Ala) <=> AMP + Diphosphate + L-Alanyl-tRNA (R03038, EC 6.1.1.7). Catalysed by alanyl-tRNA synthetase: IG193_06500.
- L-Arginine => L-Arginyl-tRNA(Arg). ATP + L-Arginine + tRNA(Arg) <=> AMP + Diphosphate + L-Arginyl-tRNA(Arg) (R03646, EC 6.1.1.19). Catalysed by arginyl-tRNA synthetase: IG193_05305.
- L-Aspartate => L-Aspartyl-tRNA(Asn). ATP + L-Aspartate + tRNA(Asn) <=> AMP + Diphosphate + L-Aspartyl-tRNA(Asn) (R03647, EC 6.1.1.23). Catalysed by nondiscriminating aspartyl-tRNA synthetase: aspS (IG193_03930).
- L-Asparagine => L-Asparaginyl-tRNA(Asn). ATP + L-Asparagine + tRNA(Asn) <=> AMP + Diphosphate + L-Asparaginyl-tRNA(Asn) (R03648, EC 6.1.1.22). Catalysed by asparaginyl-tRNA synthetase: asnS (IG193_02950), IG193_08150.
- L-Cysteine => L-Cysteinyl-tRNA(Cys). ATP + L-Cysteine + tRNA(Cys) <=> AMP + Diphosphate + L-Cysteinyl-tRNA(Cys) (R03650, EC 6.1.1.16). Catalysed by cysteinyl-tRNA synthetase: IG193_03060.
- Glutaminyl-tRNA => L-Glutamyl-tRNA(Gln). Glutaminyl-tRNA + L-Glutamate + Orthophosphate + ADP <=> L-Glutamyl-tRNA(Gln) + L-Glutamine + ATP + H2O (R03905, EC 6.3.5.7). Catalysed by glutamyl-tRNA(Gln) amidotransferase subunit E: gatE (IG193_05745); glutamyl-tRNA(Gln) amidotransferase subunit D: gatD (IG193_05740).
- Glycine => Glycyl-tRNA(Gly). ATP + Glycine + tRNA(Gly) <=> AMP + Diphosphate + Glycyl-tRNA(Gly) (R03654, EC 6.1.1.14). Catalysed by glycyl-tRNA synthetase: IG193_06155.
- L-Histidine => L-Histidyl-tRNA(His). ATP + L-Histidine + tRNA(His) <=> AMP + Diphosphate + L-Histidyl-tRNA(His) (R03655, EC 6.1.1.21). Catalysed by histidyl-tRNA synthetase: IG193_04015.
- L-Isoleucine => L-Isoleucyl-tRNA(Ile). ATP + L-Isoleucine + tRNA(Ile) <=> AMP + Diphosphate + L-Isoleucyl-tRNA(Ile) (R03656, EC 6.1.1.5). Catalysed by isoleucyl-tRNA synthetase: IG193_06890.
- L-Leucine => L-Leucyl-tRNA. ATP + L-Leucine + tRNA(Leu) <=> AMP + Diphosphate + L-Leucyl-tRNA (R03657, EC 6.1.1.4). Catalysed by leucyl-tRNA synthetase: leuS (IG193_05200).
- L-Lysine => L-Lysyl-tRNA. ATP + L-Lysine + tRNA(Lys) <=> AMP + Diphosphate + L-Lysyl-tRNA (R03658, EC 6.1.1.6). Catalysed by lysyl-tRNA synthetase, class I: lysS (IG193_03545).
- L-Methionine => L-Methionyl-tRNA. ATP + L-Methionine + tRNA(Met) <=> AMP + Diphosphate + L-Methionyl-tRNA (R03659, EC 6.1.1.10). Catalysed by methionyl-tRNA synthetase: IG193_08930.
- L-Phenylalanine => L-Phenylalanyl-tRNA(Phe). ATP + L-Phenylalanine + tRNA(Phe) <=> AMP + Diphosphate + L-Phenylalanyl-tRNA(Phe) (R03660, EC 6.1.1.20). Catalysed by phenylalanyl-tRNA synthetase alpha chain: IG193_02765; phenylalanyl-tRNA synthetase beta chain: IG193_02760.
- L-Proline => L-Prolyl-tRNA(Pro). ATP + L-Proline + tRNA(Pro) <=> AMP + Diphosphate + L-Prolyl-tRNA(Pro) (R03661, EC 6.1.1.15). Catalysed by prolyl-tRNA synthetase: IG193_03295.
- L-Serine => L-Seryl-tRNA(Ser). ATP + L-Serine + tRNA(Ser) <=> AMP + Diphosphate + L-Seryl-tRNA(Ser) (R03662, EC 6.1.1.11). Catalysed by seryl-tRNA synthetase: serS (IG193_05030).
- L-Threonine => L-Threonyl-tRNA(Thr). ATP + L-Threonine + tRNA(Thr) <=> AMP + Diphosphate + L-Threonyl-tRNA(Thr) (R03663, EC 6.1.1.3). Catalysed by threonyl-tRNA synthetase: IG193_03770.
- L-Tryptophan => L-Tryptophanyl-tRNA(Trp). ATP + L-Tryptophan + tRNA(Trp) <=> AMP + Diphosphate + L-Tryptophanyl-tRNA(Trp) (R03664, EC 6.1.1.2). Catalysed by tryptophanyl-tRNA synthetase: IG193_05360.
- L-Valine => L-Valyl-tRNA(Val). ATP + L-Valine + tRNA(Val) <=> AMP + Diphosphate + L-Valyl-tRNA(Val) (R03665, EC 6.1.1.9). Catalysed by valyl-tRNA synthetase: IG193_05940.
- L-Aspartate => L-Aspartyl-tRNA(Asp). tRNA(Asp) + L-Aspartate + ATP <=> L-Aspartyl-tRNA(Asp) + Diphosphate + AMP (R05577, EC 6.1.1.23). Catalysed by nondiscriminating aspartyl-tRNA synthetase: aspS.
- L-Glutamate => L-Glutamyl-tRNA(Glu). tRNA(Glu) + L-Glutamate + ATP <=> L-Glutamyl-tRNA(Glu) + Diphosphate + AMP (R05578, EC 6.1.1.17). Catalysed by glutamyl-tRNA synthetase: IG193_03500.
- L-Serine => L-Seryl-tRNA(Sec). ATP + L-Serine + tRNA(Sec) <=> AMP + Diphosphate + L-Seryl-tRNA(Sec) (R08218, EC 6.1.1.11). Catalysed by seryl-tRNA synthetase: serS.

## Other genes on the map
- IG193_06065: tRNA-Asp [K14221]
- IG193_05405: tRNA-Cys [K14222]

Name of this pathway: Aminoacyl-tRNA biosynthesis - Infirmifilum lucidum
KEGG pathway thel00970
Class: Genetic Information Processing > Translation
